Hexose metabolism in Psychrobacillus glaciei

Class: Carbohydrate metabolism. Proteins placed by automatic annotation (unreviewed entries).

Member: aldose 1-epimerase (EC 5.1.3.3). Genes: PB01_01585 (A0A5J6SIH7)
  alpha-D-glucose = beta-D-glucose [RHEA:10264]
